D-glucarate degradation in Primorskyibacter sedentarius

Class: Carbohydrate acid metabolism. Proteins placed by automatic annotation (unreviewed entries).

Sub-pathway: 2,5-dioxopentanoate from D-glucarate
Step 2 of 2: 5-dehydro-4-deoxyglucarate dehydratase (EC 4.2.1.41). Genes: EDD52_102318 (A0A4R3JMM7)
  5-dehydro-4-deoxy-D-glucarate + H(+) = 2,5-dioxopentanoate + CO2 + H2O [RHEA:24608]
